L-proline biosynthesis in Alteromonas portus

Class: Amino-acid biosynthesis. Proteins placed by automatic annotation (unreviewed entries).

Sub-pathway: L-glutamate 5-semialdehyde from L-glutamate
Step 1 of 2: glutamate 5-kinase (EC 2.7.2.11). Genes: proB (E5672_12180, A0A4U0ZA21), proB (E5672_06310, A0A4U0ZEK7)
  L-glutamate + ATP = L-glutamyl 5-phosphate + ADP [RHEA:14877]
Step 2 of 2: glutamate-5-semialdehyde dehydrogenase (EC 1.2.1.41). Genes: proA (E5672_06315, A0A4U0ZMA1)
  L-glutamate 5-semialdehyde + phosphate + NADP(+) = L-glutamyl 5-phosphate + NADPH + H(+) [RHEA:19541]

Sub-pathway: L-proline from L-glutamate 5-semialdehyde
Step 1 of 1: pyrroline-5-carboxylate reductase (EC 1.5.1.2). Genes: proC (E5672_09435, A0A4U0ZFN3)
  L-proline + NAD(+) = (S)-1-pyrroline-5-carboxylate + NADH + 2 H(+) [RHEA:14105]
  L-proline + NADP(+) = (S)-1-pyrroline-5-carboxylate + NADPH + 2 H(+) [RHEA:14109]
